RNA biosynthesis > organelle machinery > RNA polymerase activities > plastid-encoded RNA polymerase (PEP) complex > regulatory co-factor components > component PRIN2
Calamus simplicifolius, MapMan bin assignment (PLAZA 5.0)

Identifier: 15.6.1.2.3.9
Parent bin: RNA biosynthesis > organelle machinery > RNA polymerase activities > plastid-encoded RNA polymerase (PEP) complex > regulatory co-factor components

Genes assigned to this bin (2):
- CALSI_Maker00001992
- CALSI_Maker00028722
